AGORA2 Eremococcus coleocola ACS 139 V Col8: Folate metabolism
Organism: Eremococcus coleocola ACS 139 V Col8
10 reactions and 5 genes.

1. dihydrofolate synthase (DHFS), EC 6.3.2.12
   ATP + Dihydropteroate + L-glutamate -> ADP + 7,8-Dihydrofolate + proton + hydrogenphosphate  (cytosol)
   Genes: HMPREF9257_RS04355 and HMPREF9257_RS04355

2. dihydrofolate reductase (DHFOR2), EC 1.5.1.3
   7,8-Dihydrofolate + Nicotinamide adenine dinucleotide phosphate <-> Folate + Nicotinamide adenine dinucleotide phosphate - reduced  (cytosol)
   Genes: HMPREF9257_RS03880

3. Dihydrofolate Reductase (DHFR), EC 1.5.1.3
   7,8-Dihydrofolate + proton + Nicotinamide adenine dinucleotide phosphate - reduced <-> Nicotinamide adenine dinucleotide phosphate + 5,6,7,8-Tetrahydrofolate  (cytosol)
   Genes: HMPREF9257_RS03880

4. TetrahydrofolateL-glutamate gamma-ligase (ADP-forming) (FPGS_tm), EC 6.3.2.17
   ATP + L-glutamate + 5,6,7,8-Tetrahydrofolate -> ADP + proton + hydrogenphosphate + Tetrahydrofolyl-[Glu](2)  (cytosol)
   Genes: HMPREF9257_RS04355 and HMPREF9257_RS04355

5. Formate-Tetrahydrofolate Ligase (FTHFL), EC 6.3.2.17
   ATP + Formate + 5,6,7,8-Tetrahydrofolate -> 10-Formyltetrahydrofolate + ADP + hydrogenphosphate  (cytosol)
   Genes: HMPREF9257_RS05190

6. Folylpolyglutamate Synthetase (10Fthf) (FPGS7), EC 6.3.2.17
   10-Formyltetrahydrofolate + ATP + 4 L-glutamate -> 10-formyltetrahydrofolate-[Glu](5) + ADP + 3 Water + proton + hydrogenphosphate  (cytosol)
   Genes: HMPREF9257_RS04355 and HMPREF9257_RS04355

7. Methenyltetrahydrofolate Cyclohydrolase (MTHFC), EC 3.5.4.9
   Water + 5,10-Methenyltetrahydrofolate <-> 10-Formyltetrahydrofolate + proton  (cytosol)
   Genes: HMPREF9257_RS05190 or (HMPREF9257_RS08720 and HMPREF9257_RS08720)

8. 5-Formethyltetrahydrofolate Cyclo-Ligase (FTHFCL), EC 6.3.3.2
   5-formyltetrahydrofolate(2-) + ATP -> ADP + 5,10-Methenyltetrahydrofolate + hydrogenphosphate  (cytosol)
   Genes: HMPREF9257_RS00545

9. Methylenetetrahydrofolate Dehydrogenase (NADP) (MTHFD), EC 1.5.1.5
   5,10-Methylenetetrahydrofolate + Nicotinamide adenine dinucleotide phosphate <-> 5,10-Methenyltetrahydrofolate + Nicotinamide adenine dinucleotide phosphate - reduced  (cytosol)
   Genes: HMPREF9257_RS08720 and HMPREF9257_RS08720

10. 5-Methyltetrahydrofolate:NAD+ Oxidoreductase / Ec:1.5.1.20 (r0792)
   5-Methyltetrahydrofolate + Nicotinamide adenine dinucleotide <-> 2 proton + 5,10-Methylenetetrahydrofolate + Nicotinamide adenine dinucleotide - reduced  (cytosol)

Genes: HMPREF9257_RS03880, HMPREF9257_RS04355, HMPREF9257_RS00545, HMPREF9257_RS05190, HMPREF9257_RS08720